DUMP biosynthesis in Rhagologus leucostigma

Class: Pyrimidine metabolism. Proteins placed by automatic annotation (unreviewed entries).

Sub-pathway: dUMP from dCTP (dUTP route)
Step 2 of 2: dUTP diphosphatase (EC 3.6.1.23). Genes: Dut (RHALEU_R00213, A0A7K8BLF5)
  dUTP + H2O = dUMP + diphosphate + H(+) [RHEA:10248]
